Regulon: ARF6 targets
Species: Arabidopsis thaliana
Database: PlantRegMap
Transcription factor gene: AT1G30330

Targets from ChIP-seq or literature (1):
DAD1
